Organism: Homo sapiens
Evidence: text mining, prediction, high-throughput screens or automatic expansion of pathway diagrams; not curated as such by hand

Text-mined or predicted regulation:
1. Transcription factors without a cited paper, each regulates transcription of [this gene product]: ETS1, GATA2, HNF4A [PAZAR, DoRothEA confidence D]; STAT1 [HOCOMOCO, PAZAR, DoRothEA confidence C]; YY1 [ENCODE-proximal]

Intercellular roles and location: intracellular, transmembrane

Target: NDUFA9
Identifier: Q16795
Protein name: NADH dehydrogenase [ubiquinone] 1 alpha subcomplex subunit 9, mitochondrial